CDP-diacylglycerol biosynthesis in Penicillium vulpinum

Class: Phospholipid metabolism. Proteins placed by automatic annotation (unreviewed entries).

Sub-pathway: CDP-diacylglycerol from sn-glycerol 3-phosphate
Step 3 of 3: phosphatidate cytidylyltransferase (EC 2.7.7.41). Genes: PENVUL_c102G04493 (A0A1V6R2V4)
  a 1,2-diacyl-sn-glycero-3-phosphate + CTP + H(+) = a CDP-1,2-diacyl-sn-glycerol + diphosphate [RHEA:16229]

Not placed at a step:
Other members. Genes: PENVUL_c057G03161 (A0A1V6REA8)
